Glycosylphosphatidylinositol-anchor biosynthesis in Pseudomonas silesiensis

Class: Glycolipid biosynthesis. Proteins placed by automatic annotation (unreviewed entries).

Other members. Genes: PMA3_01835 (A0A191YME6)
